# Pyrimidine metabolism - Triticum aestivum (bread wheat)
KEGG pathway taes00240
Organism: Triticum aestivum (bread wheat) (Eukaryotes > Plants > Monocots > Grass family)
Genes are placed on KEGG's reference pathway by orthology. The organism may not use every step.
Class: Metabolism > Nucleotide metabolism

Pyrimidine degradation, uracil => beta-alanine, thymine => 3-aminoisobutanoate (module M00046, complete in this genome):
(1) Uracil <=> 5,6-Dihydrouracil. 5,6-Dihydrouracil + NADP+ <=> Uracil + NADPH + H+ (R00978, EC 1.3.1.2). Catalysed by dihydropyrimidine dehydrogenase (NADP+): 123128329, 123145434, 123138178.
(2) 5,6-Dihydrouracil <=> 3-Ureidopropionate. 5,6-Dihydrouracil + H2O <=> 3-Ureidopropionate (R02269, EC 3.5.2.2). Catalysed by dihydropyrimidinase: 123079488, 123062351, 123170977, 123170978, 123071126.
(3) 3-Ureidopropionate => beta-Alanine. 3-Ureidopropionate + H2O <=> beta-Alanine + CO2 + Ammonia (R00905, EC 3.5.1.6). Catalysed by beta-ureidopropionase: 123112552, 123122052, 123104297.
(4) New starting compound: Thymine <=> (R)-5,6-Dihydrothymine. (R)-5,6-Dihydrothymine + NADP+ <=> Thymine + NADPH + H+ (R01415, EC 1.3.1.2). Catalysed by dihydropyrimidine dehydrogenase (NADP+): 123128329, 123145434, 123138178.
(5) (R)-5,6-Dihydrothymine <=> (R)-3-Ureidoisobutyrate. (R)-5,6-Dihydrothymine + H2O <=> (R)-3-Ureidoisobutyrate (R03055, EC 3.5.2.2). Catalysed by dihydropyrimidinase: 123079488, 123062351, 123170977, 123170978, 123071126.
(6) (R)-3-Ureidoisobutyrate => (R)-3-Amino-2-methylpropanoate. (R)-3-Ureidoisobutyrate + H2O <=> (R)-3-Amino-2-methylpropanoate + CO2 + Ammonia (R04666, EC 3.5.1.6). Catalysed by beta-ureidopropionase: 123112552, 123122052, 123104297.

Pyrimidine deoxyribonucleotide biosynthesis, UDP => dTTP (module M00938, complete in this genome):
(1) UDP => dUDP. dUDP + Thioredoxin disulfide + H2O <=> Thioredoxin + UDP (R02018, EC 1.17.4.1). Catalysed by ribonucleoside-diphosphate reductase subunit M1: 123165206, 123128868, 123146011, 123149004, 123153637, 123156757, 123139376; ribonucleoside-diphosphate reductase subunit M2: 123165377, 123149867, 123157007.
(2) dUDP <=> dUTP. ATP + dUDP <=> ADP + dUTP (R02331, EC 2.7.4.6). Catalysed by nucleoside-diphosphate kinase: 123128248, 123096316, 123150058, 123115840, 123119794, 123102612, 123086637, 123052269, 123181661, 123071123, 123091343.
(3) dUTP => dUMP. dUTP + H2O <=> dUMP + Diphosphate (R02100, EC 3.6.1.23). Catalysed by dUTP diphosphatase: 123075914, 123076313, 123059638, 123095653, 123096804, 123062566, 123039407, 123115445, 123134740, 123134741, 123150735, 123082281, 123151429, 123100222, 123120639, 123087319, 123138888, 123139289, 123052805, 123159344, 123090624, 123106345, 123124114, 123162581, 123056693, 123185654.
(4) dUMP => dTMP. dUMP + 5,10-Methylenetetrahydrofolate <=> Dihydrofolate + dTMP (R02101, EC 2.1.1.45). Catalysed by dihydrofolate reductase / thymidylate synthase: 123047147, 123190811, 123054960.
(5) dTMP => dTDP. ATP + dTMP <=> ADP + dTDP (R02094, EC 2.7.4.9). Catalysed by dTMP kinase: 123044035, 123187795, 123051913.
(6) dTDP <=> dTTP. ATP + dTDP <=> ADP + dTTP (R02093, EC 2.7.4.6). Catalysed by nucleoside-diphosphate kinase: 123128248, 123096316, 123150058, 123115840, 123119794, 123102612, 123086637, 123052269, 123181661, 123071123, 123091343.

Pyrimidine ribonucleotide biosynthesis, UMP => UDP/UTP,CDP/CTP (module M00052, complete in this genome):
(1) UMP <=> UDP. ATP + UMP <=> ADP + UDP (R00158, EC 2.7.4.14, 2.7.4.22). Catalysed by uridylate kinase: 123080911, 123063591, 123072733; UMP-CMP kinase: 123058103, 123187059, 123044142, 123077681, 123187890, 123151068, 123065110, 123051111, 123052021, 123156352, 123043242, 123164113.
(2) UDP <=> UTP. ATP + UDP <=> ADP + UTP (R00156, EC 2.7.4.6). Catalysed by nucleoside-diphosphate kinase: 123128248, 123096316, 123150058, 123115840, 123119794, 123102612, 123086637, 123052269, 123181661, 123071123, 123091343.
(3) UTP => CTP. ATP + UTP + Ammonia <=> ADP + Orthophosphate + CTP (R00571, EC 6.3.4.2). Catalysed by CTP synthase: 123110771, 123078573, 123078691, 123147533, 123061493, 123061623, 123148983, 123119772, 123102583, 123069137, 123070060, 123070130, 123070243, 123183209, 123183317. Alternatively: ATP + UTP + L-Glutamine + H2O <=> ADP + Orthophosphate + CTP + L-Glutamate (R00573, EC 6.3.4.2). Catalysed by CTP synthase: 123110771, 123078573, 123078691, 123147533, 123061493, 123061623, 123148983, 123119772, 123102583, 123069137, 123070060, 123070130, 123070243, 123183209, 123183317.
(4) CTP <=> CDP. ATP + CDP <=> ADP + CTP (R00570, EC 2.7.4.6). Catalysed by nucleoside-diphosphate kinase: 123128248, 123096316, 123150058, 123115840, 123119794, 123102612, 123086637, 123052269, 123181661, 123071123, 123091343.

Deoxyribonucleotide biosynthesis, ADP/GDP/CDP/UDP => dATP/dGTP/dCTP/dUTP (module M00053, complete in this genome):
(1) ADP => dADP. dADP + Thioredoxin disulfide + H2O <=> Thioredoxin + ADP (R02017, EC 1.17.4.1). Catalysed by ribonucleoside-diphosphate reductase subunit M1: 123165206, 123128868, 123146011, 123149004, 123153637, 123156757, 123139376; ribonucleoside-diphosphate reductase subunit M2: 123165377, 123149867, 123157007.
(2) dADP => dATP. ATP + dADP <=> ADP + dATP (R01137, EC 2.7.4.6). Catalysed by nucleoside-diphosphate kinase: 123128248, 123096316, 123150058, 123115840, 123119794, 123102612, 123086637, 123052269, 123181661, 123071123, 123091343.
(3) New starting compound: GDP => dGDP. dGDP + Thioredoxin disulfide + H2O <=> GDP + Thioredoxin (R02019, EC 1.17.4.1). Catalysed by ribonucleoside-diphosphate reductase subunit M1: 123165206, 123128868, 123146011, 123149004, 123153637, 123156757, 123139376; ribonucleoside-diphosphate reductase subunit M2: 123165377, 123149867, 123157007.
(4) dGDP => dGTP. ATP + dGDP <=> ADP + dGTP (R01857, EC 2.7.4.6). Catalysed by nucleoside-diphosphate kinase: 123128248, 123096316, 123150058, 123115840, 123119794, 123102612, 123086637, 123052269, 123181661, 123071123, 123091343.
(5) New starting compound: CDP => dCDP. dCDP + Thioredoxin disulfide + H2O <=> Thioredoxin + CDP (R02024, EC 1.17.4.1). Catalysed by ribonucleoside-diphosphate reductase subunit M1: 123165206, 123128868, 123146011, 123149004, 123153637, 123156757, 123139376; ribonucleoside-diphosphate reductase subunit M2: 123165377, 123149867, 123157007.
(6) dCDP <=> dCTP. ATP + dCDP <=> ADP + dCTP (R02326, EC 2.7.4.6). Catalysed by nucleoside-diphosphate kinase: 123128248, 123096316, 123150058, 123115840, 123119794, 123102612, 123086637, 123052269, 123181661, 123071123, 123091343.
(7) New starting compound: UDP => dUDP. Reaction R02018 (123165206, 123128868, 123146011, 123149004, 123153637, 123156757, 123139376, 123165377, 123149867, 123157007), as in step 1 of module M00938.
(8) dUDP <=> dUTP. Reaction R02331 (123128248, 123096316, 123150058, 123115840, 123119794, 123102612, 123086637, 123052269, 123181661, 123071123, 123091343), as in step 2 of module M00938.

Further reactions:
L-Glutamine => Carbamoyl phosphate. 2 ATP + L-Glutamine + HCO3- + H2O <=> 2 ADP + Orthophosphate + L-Glutamate + Carbamoyl phosphate (R00575, EC 6.3.5.5). Catalysed by carbamoyl-phosphate synthase large subunit: 123078414, 123061334, 123069957; carbamoyl-phosphate synthase small subunit: 123111435, 123120553, 123103246.
Carbamoyl phosphate => N-Carbamoyl-L-aspartate. Carbamoyl phosphate + L-Aspartate <=> Orthophosphate + N-Carbamoyl-L-aspartate (R01397, EC 2.1.3.2). Catalysed by aspartate carbamoyltransferase catalytic subunit: 123111087, 123120027, 123102911.
N-Carbamoyl-L-aspartate <=> (S)-Dihydroorotate. (S)-Dihydroorotate + H2O <=> N-Carbamoyl-L-aspartate (R01993, EC 3.5.2.3). Catalysed by dihydroorotase: 123061925, 123079024, 123070621.
(S)-Dihydroorotate <=> Orotate. (S)-Dihydroorotate + Quinone <=> Orotate + Hydroquinone (R01868, EC 1.3.5.2). Catalysed by dihydroorotate dehydrogenase: 123047393, 123191029, 123055194.
Orotate + 5-Phospho-alpha-D-ribose 1-diphosphate <=> Orotidine 5'-phosphate. Orotidine 5'-phosphate + Diphosphate <=> Orotate + 5-Phospho-alpha-D-ribose 1-diphosphate (R01870, EC 2.4.2.10). Catalysed by uridine monophosphate synthetase: 123080737, 123080740, 123072523.
Orotidine 5'-phosphate => UMP. Orotidine 5'-phosphate <=> UMP + CO2 (R00965, EC 4.1.1.23). Catalysed by uridine monophosphate synthetase: 123080737, 123080740, 123072523.
Uracil => UMP. UMP + Diphosphate <=> Uracil + 5-Phospho-alpha-D-ribose 1-diphosphate (R00966, EC 2.4.2.9). Catalysed by uracil phosphoribosyltransferase: 123058690, 123135740, 123182225.
UMP => Uridine. UMP + H2O <=> Uridine + Orthophosphate (R00963, EC 3.1.3.5). Catalysed by 5'/3'-nucleotidase: 123078843, 123061748, 123136402, 123070383, 123143912.
Uridine => UMP. ATP + Uridine <=> ADP + UMP (R00964, EC 2.7.1.48). Catalysed by uridine kinase: 123128143, 123166086, 123112559, 123096314, 123151749, 123086638, 123137939, 123157184, 123122058, 123104303, 123091341, 123145237.
Uracil <=> Pseudouridine 5'-phosphate. Uracil + D-Ribose 5-phosphate <=> Pseudouridine 5'-phosphate + H2O (R01055, EC 4.2.1.70). Catalysed by pseudouridylate synthase: 123093400, 123098675, 123084704.
Uridine => UMP. UTP + Uridine <=> UDP + UMP (R00967). Catalysed by uridine kinase: 123128143, 123166086, 123112559, 123096314, 123151749, 123086638, 123137939, 123157184, 123122058, 123104303, 123091341, 123145237.
Uridine => UMP. GTP + Uridine <=> GDP + UMP (R00968, EC 2.7.1.48). Catalysed by uridine kinase: 123128143, 123166086, 123112559, 123096314, 123151749, 123086638, 123137939, 123157184, 123122058, 123104303, 123091341, 123145237.
Uridine => UMP. ITP + Uridine <=> IDP + UMP (R00970). Catalysed by uridine kinase: 123128143, 123166086, 123112559, 123096314, 123151749, 123086638, 123137939, 123157184, 123122058, 123104303, 123091341, 123145237.
Uridine => Uracil. Uridine + H2O <=> Uracil + D-Ribose (R01080, EC 3.2.2.3). Catalysed by uridine nucleosidase: 123060242, 123068748, 123188590, 123152926, 123155787, 123180150, 123107096, 123163831, 123077250.
Uridine => UMP. dGTP + Uridine <=> dGDP + UMP (R01880). Catalysed by uridine kinase: 123128143, 123166086, 123112559, 123096314, 123151749, 123086638, 123137939, 123157184, 123122058, 123104303, 123091341, 123145237.
Uridine => UMP. dTTP + Uridine <=> dTDP + UMP (R02097). Catalysed by uridine kinase: 123128143, 123166086, 123112559, 123096314, 123151749, 123086638, 123137939, 123157184, 123122058, 123104303, 123091341, 123145237.
Uridine => UMP. dCTP + Uridine <=> dCDP + UMP (R02327). Catalysed by uridine kinase: 123128143, 123166086, 123112559, 123096314, 123151749, 123086638, 123137939, 123157184, 123122058, 123104303, 123091341, 123145237.
Uridine => UMP. dUTP + Uridine <=> dUDP + UMP (R02332). Catalysed by uridine kinase: 123128143, 123166086, 123112559, 123096314, 123151749, 123086638, 123137939, 123157184, 123122058, 123104303, 123091341, 123145237.
UDP => UMP. UDP + H2O <=> UMP + Orthophosphate (R00155, EC 3.6.1.5). Catalysed by apyrase: 123132149, 123136181, 123159880, 123143692; apyrase: 123051528, 123187448, 123093873, 123043656, 123039970, 123161973, 123166681, 123048210, 123089740, 123106157, 123099191, 123106054, 123039956, 123099094, 123162531, 123184231, 123076049, 123097584, 123085755, 123089741, 123161121, 123092247, 123152142.
dUMP => dUDP. ATP + dUMP <=> ADP + dUDP (R02098, EC 2.7.4.9). Catalysed by dTMP kinase: 123044035, 123187795, 123051913.
dUMP => Deoxyuridine. dUMP + H2O <=> Deoxyuridine + Orthophosphate (R02102, EC 3.1.3.5, 3.1.3.89). Catalysed by 5'/3'-nucleotidase: 123078843, 123061748, 123136402, 123070383, 123143912; 5'-deoxynucleotidase: 123078647, 123061576, 123132495, 123136566, 123070209, 123144073.
Deoxyuridine => dUMP. ATP + Deoxyuridine <=> ADP + dUMP (R02099, EC 2.7.1.21). Catalysed by thymidine kinase: 123066683, 123136913, 123070771, 123182942, 123144030.
dTMP => Thymidine. dTMP + H2O <=> Thymidine + Orthophosphate (R01569, EC 3.1.3.5, 3.1.3.89). Catalysed by 5'/3'-nucleotidase: 123078843, 123061748, 123136402, 123070383, 123143912; 5'-deoxynucleotidase: 123078647, 123061576, 123132495, 123136566, 123070209, 123144073.
Thymidine => dTMP. ATP + Thymidine <=> ADP + dTMP (R01567, EC 2.7.1.21). Catalysed by thymidine kinase: 123066683, 123136913, 123070771, 123182942, 123144030.
dTDP => dTMP. dTDP + H2O <=> dTMP + Orthophosphate (R02092, EC 3.6.1.5). Catalysed by apyrase: 123132149, 123136181, 123159880, 123143692; apyrase: 123051528, 123187448, 123093873, 123043656, 123039970, 123161973, 123166681, 123048210, 123089740, 123106157, 123099191, 123106054, 123039956, 123099094, 123162531, 123184231, 123076049, 123097584, 123085755, 123089741, 123161121, 123092247, 123152142.
dTTP => dTDP. dTTP + H2O <=> dTDP + Orthophosphate (R02095, EC 3.6.1.5). Catalysed by apyrase: 123132149, 123136181, 123159880, 123143692; apyrase: 123051528, 123187448, 123093873, 123043656, 123039970, 123161973, 123166681, 123048210, 123089740, 123106157, 123099191, 123106054, 123039956, 123099094, 123162531, 123184231, 123076049, 123097584, 123085755, 123089741, 123161121, 123092247, 123152142.
dTTP => dTMP. dTTP + H2O <=> dTMP + Diphosphate (R11323, EC 3.6.1.9). Catalysed by ectonucleotide pyrophosphatase/phosphodiesterase family member 1/3: 123076153, 123060344, 100682443.
UTP => UDP. UTP + H2O <=> UDP + Orthophosphate (R00159, EC 3.6.1.5). Catalysed by apyrase: 123132149, 123136181, 123159880, 123143692; apyrase: 123051528, 123187448, 123093873, 123043656, 123039970, 123161973, 123166681, 123048210, 123089740, 123106157, 123099191, 123106054, 123039956, 123099094, 123162531, 123184231, 123076049, 123097584, 123085755, 123089741, 123161121, 123092247, 123152142.
UTP => UMP. UTP + H2O <=> UMP + Diphosphate (R00662, EC 3.6.1.9). Catalysed by ectonucleotide pyrophosphatase/phosphodiesterase family member 1/3: 123076153, 123060344, 100682443.
CTP => CMP. CTP + H2O <=> CMP + Diphosphate (R00515, EC 3.6.1.9). Catalysed by ectonucleotide pyrophosphatase/phosphodiesterase family member 1/3: 123076153, 123060344, 100682443.
Cytidine => CMP. ATP + Cytidine <=> ADP + CMP (R00513, EC 2.7.1.48). Catalysed by uridine kinase: 123128143, 123166086, 123112559, 123096314, 123151749, 123086638, 123137939, 123157184, 123122058, 123104303, 123091341, 123145237.
CMP => Cytidine. CMP + H2O <=> Cytidine + Orthophosphate (R00511, EC 3.1.3.5, 3.1.3.91). Catalysed by 5'/3'-nucleotidase: 123078843, 123061748, 123136402, 123070383, 123143912; 7-methylguanosine nucleotidase: 123113176, 123104889, 123122701.
Cytidine => CMP. UTP + Cytidine <=> UDP + CMP (R00516). Catalysed by uridine kinase: 123128143, 123166086, 123112559, 123096314, 123151749, 123086638, 123137939, 123157184, 123122058, 123104303, 123091341, 123145237.
CMP <=> CDP. ATP + CMP <=> ADP + CDP (R00512, EC 2.7.4.14). Catalysed by UMP-CMP kinase: 123058103, 123187059, 123044142, 123077681, 123187890, 123151068, 123065110, 123051111, 123052021, 123156352, 123043242, 123164113.
CDP => CMP. CDP + H2O <=> CMP + Orthophosphate (R00514, EC 3.6.1.5). Catalysed by apyrase: 123132149, 123136181, 123159880, 123143692; apyrase: 123051528, 123187448, 123093873, 123043656, 123039970, 123161973, 123166681, 123048210, 123089740, 123106157, 123099191, 123106054, 123039956, 123099094, 123162531, 123184231, 123076049, 123097584, 123085755, 123089741, 123161121, 123092247, 123152142.
dCTP => dCMP. dCTP + H2O <=> dCMP + Diphosphate (R01668, EC 3.6.1.12). Catalysed by dCTP diphosphatase: 123188971, 123049667, 123053065, 123041311, 123041697, 123185761.
dCMP => dUMP. dCMP + H2O <=> dUMP + Ammonia (R01663, EC 3.5.4.12). Catalysed by dCMP deaminase: 123079275, 123062161, 123070885.
dCMP => Deoxycytidine. dCMP + H2O <=> Deoxycytidine + Orthophosphate (R01664, EC 3.1.3.5, 3.1.3.89). Catalysed by 5'/3'-nucleotidase: 123078843, 123061748, 123136402, 123070383, 123143912; 5'-deoxynucleotidase: 123078647, 123061576, 123132495, 123136566, 123070209, 123144073.
dCMP <=> dCDP. ATP + dCMP <=> ADP + dCDP (R01665, EC 2.7.4.14). Catalysed by UMP-CMP kinase: 123058103, 123187059, 123044142, 123077681, 123187890, 123151068, 123065110, 123051111, 123052021, 123156352, 123043242, 123164113.
2'-Deoxy-5-hydroxymethylcytidine-5'-diphosphate => 2'-Deoxy-5-hydroxymethylcytidine-5'-triphosphate. 2'-Deoxy-5-hydroxymethylcytidine-5'-diphosphate + ATP <=> 2'-Deoxy-5-hydroxymethylcytidine-5'-triphosphate + ADP (R00139, EC 2.7.4.6). Catalysed by nucleoside-diphosphate kinase: 123128248, 123096316, 123150058, 123115840, 123119794, 123102612, 123086637, 123052269, 123181661, 123071123, 123091343.
Deoxycytidine => Deoxyuridine. Deoxycytidine + H2O <=> Deoxyuridine + Ammonia (R02485, EC 3.5.4.5). Catalysed by cytidine deaminase: 123078820, 123061734, 123070366.
Cytidine => CMP. GTP + Cytidine <=> GDP + CMP (R00517, EC 2.7.1.48). Catalysed by uridine kinase: 123128143, 123166086, 123112559, 123096314, 123151749, 123086638, 123137939, 123157184, 123122058, 123104303, 123091341, 123145237.
Cytidine => CMP. dATP + Cytidine <=> dADP + CMP (R01548). Catalysed by uridine kinase: 123128143, 123166086, 123112559, 123096314, 123151749, 123086638, 123137939, 123157184, 123122058, 123104303, 123091341, 123145237.
Cytidine => Uridine. Cytidine + H2O <=> Uridine + Ammonia (R01878, EC 3.5.4.5). Catalysed by cytidine deaminase: 123078820, 123061734, 123070366.
Cytidine => CMP. dGTP + Cytidine <=> dGDP + CMP (R02091). Catalysed by uridine kinase: 123128143, 123166086, 123112559, 123096314, 123151749, 123086638, 123137939, 123157184, 123122058, 123104303, 123091341, 123145237.
Cytidine => CMP. dCTP + Cytidine <=> dCDP + CMP (R02371). Catalysed by uridine kinase: 123128143, 123166086, 123112559, 123096314, 123151749, 123086638, 123137939, 123157184, 123122058, 123104303, 123091341, 123145237.
Cytidine => CMP. dUTP + Cytidine <=> dUDP + CMP (R02372). Catalysed by uridine kinase: 123128143, 123166086, 123112559, 123096314, 123151749, 123086638, 123137939, 123157184, 123122058, 123104303, 123091341, 123145237.
CTP => CDP. CTP + H2O <=> CDP + Orthophosphate (R00569, EC 3.6.1.5). Catalysed by apyrase: 123132149, 123136181, 123159880, 123143692; apyrase: 123051528, 123187448, 123093873, 123043656, 123039970, 123161973, 123166681, 123048210, 123089740, 123106157, 123099191, 123106054, 123039956, 123099094, 123162531, 123184231, 123076049, 123097584, 123085755, 123089741, 123161121, 123092247, 123152142.
3'-UMP => Uridine. 3'-UMP + H2O <=> Uridine + Orthophosphate (R01877, EC 3.1.3.6). Catalysed by 5'/3'-nucleotidase: 123078843, 123061748, 123136402, 123070383, 123143912.
3'-CMP => Cytidine. 3'-CMP + H2O <=> Cytidine + Orthophosphate (R02370, EC 3.1.3.6). Catalysed by 5'/3'-nucleotidase: 123078843, 123061748, 123136402, 123070383, 123143912.

Compounds on the reference map, across all species:
UDP; DNA; RNA; CMP; CTP; L-Glutamine; UTP; Urea; beta-Alanine; UMP; Uracil; CDP; 5-Phospho-alpha-D-ribose 1-diphosphate; Carbamoyl phosphate; Thymine; Thymidine; 3-Oxopropanoate; dCMP; Orotate; Uridine; (S)-Dihydroorotate; dTDP; dTMP; dUMP; Cytosine; Malonate; 5,6-Dihydrouracil; N-Carbamoyl-L-aspartate; dCTP; dTTP; dUTP; Cytidine; Deoxyuridine; 2-Deoxy-D-ribose 1-phosphate; dCDP; Barbiturate; Deoxycytidine; 3',5'-Cyclic CMP; 3-Hydroxypropanoate; Orotidine 5'-phosphate; Pseudouridine 5'-phosphate; (R)-3-Amino-2-methylpropanoate; dUDP; 3'-UMP; Carbamate; Pseudouridine; Methylmalonate; 2',3'-Cyclic CMP; 2',3'-Cyclic UMP; 5-Methylcytosine; 3-Ureidopropionate; 5-Hydroxymethyldeoxycytidylate; 5-Methylbarbiturate; 3'-CMP; P1,P4-Bis(5'-uridyl) tetraphosphate; 2'-Deoxy-5-hydroxymethylcytidine-5'-diphosphate; 2'-Deoxy-5-hydroxymethylcytidine-5'-triphosphate; 3-Oxo-3-ureidopropanoate; (Z)-3-Ureidoacrylate peracid; (Z)-3-Peroxyaminoacrylate; Aminoacrylate; Ureidoacrylate; 3-Oxo-3-ureidoisobutyrate; (R)-5,6-Dihydrothymine; (R)-3-Ureidoisobutyrate; 3',5'-Cyclic UMP

Modules complete in this genome:
Pyrimidine degradation, uracil => beta-alanine, thymine => 3-aminoisobutanoate (M00046)
Pyrimidine ribonucleotide biosynthesis, UMP => UDP/UTP,CDP/CTP (M00052)
Deoxyribonucleotide biosynthesis, ADP/GDP/CDP/UDP => dATP/dGTP/dCTP/dUTP (M00053)
Pyrimidine deoxyribonucleotide biosynthesis, UDP => dTTP (M00938)

Related pathways:
Pentose phosphate pathway; Arginine biosynthesis; Alanine, aspartate and glutamate metabolism; Valine, leucine and isoleucine degradation; beta-Alanine metabolism
